Glyoxylate and dicarboxylate metabolism in Pseudomonas putida DLL E4
Subsystem of AGORA2 Pseudomonas putida DLL E4, a genome-scale metabolic model of Pseudomonas putida DLL E4, version 2.01. It holds 16 reactions and 35 genes.
Reactions are grouped by the subsystem they have in other AGORA2 strains.

1. formamidase, EC 3.5.1.49
   Formamide + Water -> Formate + Ammonium  (cytoplasm)

2. Formate Dehydrogenase, EC 1.2.1.2
   Formate + Nicotinamide adenine dinucleotide -> Carbon dioxide + Nicotinamide adenine dinucleotide - reduced  (cytoplasm)
   Genes: Pseudomonas_putida_DLL_E4__.RAST.CDS.508 or Pseudomonas_putida_DLL_E4__.RAST.CDS.505 or Pseudomonas_putida_DLL_E4__.RAST.CDS.506 or Pseudomonas_putida_DLL_E4__.RAST.CDS.507 or Pseudomonas_putida_DLL_E4__.RAST.CDS.259 or Pseudomonas_putida_DLL_E4__.RAST.CDS.4645 or Pseudomonas_putida_DLL_E4__.RAST.CDS.260
   Rhea 15988; KEGG R00519; MetaNetX MNXR99475

3. glu-L[c]:ferredoxin oxidoreductase (transaminating), EC 1.4.7.1
   Oxidized ferredoxin + 2 L-glutamate <-> 2-Oxoglutarate + Reduced ferredoxin + L-glutamine  (cytoplasm)
   Genes: Pseudomonas_putida_DLL_E4__.RAST.CDS.4845 or Pseudomonas_putida_DLL_E4__.RAST.CDS.272
   MetaNetX MNXR35431

4. Glyoxylate synthase, reversible, EC 2.3.3.9
   Coenzyme A + proton + L-malate <-> Acetyl-CoA + glyoxylate + Water  (cytoplasm)
   Genes: Pseudomonas_putida_DLL_E4__.RAST.CDS.369 or Pseudomonas_putida_DLL_E4__.RAST.CDS.3668
   MetaNetX MNXR3388

5. glyoxalate carboligase, EC 4.1.1.47
   2 glyoxylate + proton -> 2-Hydroxy-3-oxopropanoate + Carbon dioxide  (cytoplasm)
   Genes: Pseudomonas_putida_DLL_E4__.RAST.CDS.4364
   MetaNetX MNXR2736

6. hydroxypyruvate isomerase, EC 5.3.1.22
   3-hydroxypyruvate <-> 2-Hydroxy-3-oxopropanoate  (cytoplasm)
   Genes: Pseudomonas_putida_DLL_E4__.RAST.CDS.4365 or Pseudomonas_putida_DLL_E4__.RAST.CDS.4969
   MetaNetX MNXR3014

7. tartronate semialdehyde reductase irreversible
   2-Hydroxy-3-oxopropanoate + proton + Nicotinamide adenine dinucleotide - reduced -> D-glycerate + Nicotinamide adenine dinucleotide  (cytoplasm)
   Genes: Pseudomonas_putida_DLL_E4__.RAST.CDS.4366 or Pseudomonas_putida_DLL_E4__.RAST.CDS.3725

8. tartronate semialdehyde reductase, NADP, EC 1.1.1.60
   2-Hydroxy-3-oxopropanoate + proton + Nicotinamide adenine dinucleotide phosphate - reduced <-> D-glycerate + Nicotinamide adenine dinucleotide phosphate  (cytoplasm)
   Genes: Pseudomonas_putida_DLL_E4__.RAST.CDS.3725 or Pseudomonas_putida_DLL_E4__.RAST.CDS.4366
   MetaNetX MNXR6034

9. Glyoxylate Oxidase
   glyoxylate + Water + Nicotinamide adenine dinucleotide -> 2 proton + Nicotinamide adenine dinucleotide - reduced + oxalate(2-)  (cytoplasm)
   Genes: Pseudomonas_putida_DLL_E4__.RAST.CDS.2495 or Pseudomonas_putida_DLL_E4__.RAST.CDS.2766 or Pseudomonas_putida_DLL_E4__.RAST.CDS.566 or Pseudomonas_putida_DLL_E4__.RAST.CDS.3791 or Pseudomonas_putida_DLL_E4__.RAST.CDS.739 or Pseudomonas_putida_DLL_E4__.RAST.CDS.6016 or Pseudomonas_putida_DLL_E4__.RAST.CDS.3584 or Pseudomonas_putida_DLL_E4__.RAST.CDS.2586 or Pseudomonas_putida_DLL_E4__.RAST.CDS.2604 or Pseudomonas_putida_DLL_E4__.RAST.CDS.3769 or Pseudomonas_putida_DLL_E4__.RAST.CDS.3370 or Pseudomonas_putida_DLL_E4__.RAST.CDS.3636 or Pseudomonas_putida_DLL_E4__.RAST.CDS.5644
   MetaNetX MNXR100304

10. Glycolate dehydrogenase (NAD), EC 1.1.1.26
   glyoxylate + proton + Nicotinamide adenine dinucleotide - reduced -> glycolate + Nicotinamide adenine dinucleotide  (cytoplasm)
   Genes: Pseudomonas_putida_DLL_E4__.RAST.CDS.5084 and Pseudomonas_putida_DLL_E4__.RAST.CDS.5084
   MetaNetX MNXR2759

11. Glycolate oxidase, EC 1.1.3.15
   glycolate + O2 -> glyoxylate + Hydrogen peroxide  (cytoplasm)
   Genes: Pseudomonas_putida_DLL_E4__.RAST.CDS.3664 and unknown gene
   Rhea 25314; KEGG R00475; MetaNetX MNXR100338

12. Glycolate Dehydrogenase (NADP), EC 1.1.1.79
   glyoxylate + proton + Nicotinamide adenine dinucleotide phosphate - reduced -> glycolate + Nicotinamide adenine dinucleotide phosphate  (cytoplasm)
   Genes: Pseudomonas_putida_DLL_E4__.RAST.CDS.5084 and Pseudomonas_putida_DLL_E4__.RAST.CDS.5084
   Rhea 10995; KEGG R00465; MetaNetX MNXR100332

13. Glycolate oxidase, EC 1.1.3.15
   glycolate + Ubiquinone-8 -> glyoxylate + Ubiquinol-8  (cytoplasm)
   Genes: Pseudomonas_putida_DLL_E4__.RAST.CDS.3665 and Pseudomonas_putida_DLL_E4__.RAST.CDS.3666 and Pseudomonas_putida_DLL_E4__.RAST.CDS.3664
   MetaNetX MNXR55600

14. Glycolate oxidase, EC 1.1.3.15
   glycolate + Menaquinone 8 -> glyoxylate + Menaquinol 8  (cytoplasm)
   Genes: Pseudomonas_putida_DLL_E4__.RAST.CDS.3665 and Pseudomonas_putida_DLL_E4__.RAST.CDS.3664 and Pseudomonas_putida_DLL_E4__.RAST.CDS.3666
   MetaNetX MNXR69173

15. Glycolate oxidase, EC 1.1.3.15
   2-Demethylmenaquinone 8 + glycolate -> 2-Demethylmenaquinol 8 + glyoxylate  (cytoplasm)
   Genes: Pseudomonas_putida_DLL_E4__.RAST.CDS.3665 and Pseudomonas_putida_DLL_E4__.RAST.CDS.3666 and Pseudomonas_putida_DLL_E4__.RAST.CDS.3664
   MetaNetX MNXR69174

16. Phosphoglycolate Phosphatase, EC 3.1.3.18
   2-phosphonatoglycolate(3-) + Water -> glycolate + hydrogenphosphate  (cytoplasm)
   Genes: Pseudomonas_putida_DLL_E4__.RAST.CDS.429 or Pseudomonas_putida_DLL_E4__.RAST.CDS.69
   MetaNetX MNXR4193

Genes: Pseudomonas_putida_DLL_E4__.RAST.CDS.508, Pseudomonas_putida_DLL_E4__.RAST.CDS.505, Pseudomonas_putida_DLL_E4__.RAST.CDS.506, Pseudomonas_putida_DLL_E4__.RAST.CDS.507, Pseudomonas_putida_DLL_E4__.RAST.CDS.259, Pseudomonas_putida_DLL_E4__.RAST.CDS.4645, Pseudomonas_putida_DLL_E4__.RAST.CDS.260, Pseudomonas_putida_DLL_E4__.RAST.CDS.4845, Pseudomonas_putida_DLL_E4__.RAST.CDS.272, Pseudomonas_putida_DLL_E4__.RAST.CDS.4364, Pseudomonas_putida_DLL_E4__.RAST.CDS.2495, Pseudomonas_putida_DLL_E4__.RAST.CDS.2766, Pseudomonas_putida_DLL_E4__.RAST.CDS.566, Pseudomonas_putida_DLL_E4__.RAST.CDS.3791, Pseudomonas_putida_DLL_E4__.RAST.CDS.739, Pseudomonas_putida_DLL_E4__.RAST.CDS.6016, Pseudomonas_putida_DLL_E4__.RAST.CDS.3584, Pseudomonas_putida_DLL_E4__.RAST.CDS.2586, Pseudomonas_putida_DLL_E4__.RAST.CDS.2604, Pseudomonas_putida_DLL_E4__.RAST.CDS.3769, Pseudomonas_putida_DLL_E4__.RAST.CDS.3370, Pseudomonas_putida_DLL_E4__.RAST.CDS.3636, Pseudomonas_putida_DLL_E4__.RAST.CDS.5644, Pseudomonas_putida_DLL_E4__.RAST.CDS.369, Pseudomonas_putida_DLL_E4__.RAST.CDS.3668, Pseudomonas_putida_DLL_E4__.RAST.CDS.5084, Pseudomonas_putida_DLL_E4__.RAST.CDS.3664, Pseudomonas_putida_DLL_E4__.RAST.CDS.3665, Pseudomonas_putida_DLL_E4__.RAST.CDS.3666, Pseudomonas_putida_DLL_E4__.RAST.CDS.4365, Pseudomonas_putida_DLL_E4__.RAST.CDS.4969, Pseudomonas_putida_DLL_E4__.RAST.CDS.429, Pseudomonas_putida_DLL_E4__.RAST.CDS.69, Pseudomonas_putida_DLL_E4__.RAST.CDS.4366, Pseudomonas_putida_DLL_E4__.RAST.CDS.3725